# Non-homologous end-joining - Pseudomonas viciae
KEGG pathway pvk03450
Organism: Pseudomonas viciae (Prokaryotes > Bacteria > other Gammaproteobacteria > Pseudomonas)
Genes are placed on KEGG's reference pathway by orthology. The organism may not use every step.
Class: Genetic Information Processing > Replication and repair

Genes
EPZ47_13580: Ku protein [K10979]
ligD (EPZ47_15120): DNA ligase D [K01971; EC 6.5.1.1]
